# Cell wall organisation > cell wall proteins > expansin activities > alpha-like-class expansin

Organism: Dioscorea dumetorum
Source: MapMan bin assignment (PLAZA 5.0)

Genes assigned to this bin (4):
- DDU061G0007
- DDU407G0579
- DDU882G0004
- DDU882G0010

Identifier: 21.4.2.2
Parent bin: Cell wall organisation > cell wall proteins > expansin activities
